EMBL GEMs Myroides odoratus DSM 2801: Glycine and Serine Metabolism
Organism: Myroides odoratus DSM 2801
10 reactions and 10 genes.
The model file names no subsystems; reactions are grouped by the subsystem or pathway that their identifiers have in BiGG, VMH, KEGG or MetaCyc, so a group may be only a fragment of its pathway.

reaction | equation | compartment | EC | gene rule | PMID
DSERDHr: D-serine dehydrogenase | NADP+ + D-Serine <-> 2-Aminomalonate semialdehyde + H+ + NADPH | cytosol | - | I6I88_RS00775 [WP_002989665_1] | -
LSERDHr: L-serine dehydrogenase | NADP+ + L-Serine <-> 2-Aminomalonate semialdehyde + H+ + NADPH | cytosol | 1.1.1.276 | I6I88_RS00775 [WP_002989665_1] | -
GHMT2r: Glycine hydroxymethyltransferase, reversible | L-Serine + 5,6,7,8-Tetrahydrofolate <-> Glycine + H2O + 5,10-Methylenetetrahydrofolate | cytosol | 2.1.2.1 | glyA [WP_002991355_1] | -
GLYAT: Glycine C-acetyltransferase | Acetyl-CoA + Glycine <-> L-2-Amino-3-oxobutanoate + CoA | cytosol | 2.3.1.37 | kbl [WP_002988113_1] or I6I88_RS05240 [WP_002991485_1] or capB [WP_002992334_1] | -
GLYCK2: Glycerate kinase | ATP + (R)-Glycerate -> D-Glycerate 2-phosphate + ADP + H+ | cytosol | 2.7.1.31 | - | -
PGCD: Phosphoglycerate dehydrogenase | 3-Phospho-D-glycerate + NAD+ -> 3-Phosphohydroxypyruvate + H+ + NADH | cytosol | 1.1.1.95 | I6I88_RS12785 [WP_002986735_1] or WP_002988290.1 | -
PSERT: Phosphoserine transaminase | 3-Phosphohydroxypyruvate + L-Glutamate -> 2-Oxoglutarate + O-Phospho-L-serine | cytosol | 2.6.1.52 | serC [WP_002986737_1] | -
SARCOX: Sarcosine oxidase | H2O + O2 + Sarcosine -> Formaldehyde + Glycine + Hydrogen peroxide | cytosol | 1.5.3.1 | I6I88_RS15290 [WP_002987630_1] | -
SERD_D: D-serine deaminase | D-Serine -> Ammonium + Pyruvate | cytosol | 4.3.1.18 | I6I88_RS04125 [WP_002991043_1] | -
SERD_L: L-serine deaminase | L-Serine -> Ammonium + Pyruvate | cytosol | 4.3.1.19 | I6I88_RS04125 [WP_002991043_1] | -